# Nutrient uptake > transition metal homeostasis > metallochaperone activities > copper chaperone (ATX/CCH)

Organism: Physcomitrium patens
Source: MapMan bin assignment (MapMan store resource 542)

Genes assigned to this bin (1):
- pp3c16_11400v3.1

Identifier: 25.4.3.1
Parent bin: Nutrient uptake > transition metal homeostasis > metallochaperone activities
